# Rickettsia sibirica AN

Carbohydrate-active enzymes of this genome, by CAZy family (locus or protein name [GenBank protein]).
Taxonomy ID: 35793
Lineage: cellular organisms; Bacteria; Pseudomonadati; Pseudomonadota; Alphaproteobacteria; Rickettsiales; Rickettsiaceae; Rickettsieae; Rickettsia; spotted fever group; subgroup; Rickettsia sibirica
Glycoside Hydrolases (GH) in 3 proteins; GlycosylTransferases (GT) in 17 proteins; Carbohydrate Esterases (CE) in 1 proteins; Carbohydrate-Binding Modules (CBM) in 1 proteins

GH3 (1): ACFLK9_00930 (NagZ) [XHT16604.1]
GH23 (1): ACFLK9_05420 [XHT16137.1]
GHnc (1): ACFLK9_06630 [XHT16330.1]
GT2 (3): ACFLK9_05845 [XHT16209.1]; ACFLK9_00290 (fragment) [XHT16498.1]; ACFLK9_04010 [XHT15896.1]
GT2+GT2 (1): ACFLK9_04950 [XHT16057.1]
GT4 (3): ACFLK9_04970 [XHT16061.1]; ACFLK9_05580 [XHT16160.1]; ACFLK9_01735 (fragment) [XHT16739.1]
GT10 (2): ACFLK9_00775 (fragment) [XHT17069.1]; ACFLK9_00780 (fragment) [XHT16578.1]
GT19 (1): ACFLK9_04805 (LpxB) [XHT16033.1]
GT25 (1): ACFLK9_00785 (fragment) [XHT17070.1]
GT28 (1): ACFLK9_05510 (MurG) [XHT16152.1]
GT30 (1): ACFLK9_03075 (WaaA) [XHT16961.1]
GT51 (2): ACFLK9_01700 [XHT16733.1]; ACFLK9_03790 (PbpC) [XHT15861.1]
GT119 (2): ACFLK9_04495 (RodA) [XHT15980.1]; ACFLK9_05505 (FtsW) [XHT16151.1]
CE11 (1): ACFLK9_04270 (LpxC) [XHT15943.1]
CBM50 (1): ACFLK9_06390 [XHT16295.1]